L-glutamate biosynthesis III

Organism: Zea mays NC350
Source: MaizeGDB_E2P2_NC350 E2P2 pathway table (computationally predicted pathway/genome database)

Identifier: GLUTSYNIII-PWY
Pathway class: L-glutamate Biosynthesis
Linked pathways: 2-oxoglutarate -> TCA cycle; L-glutamate -> L-glutamine biosynthesis I -> L-Ornithine Biosynthesis -> L-arginine Biosynthesis -> L-proline biosynthesis I
Evidence in the reference record: experimental

Summary (from the reference record of this pathway):
This Pathway in Bacteria:

Escherichia coli K-12 can synthesize glutamate from ammonia in two pathways. In addition, if complex sources of nitrogen are available, other pathways (see below) become active and take over glutamate synthesis.

The pathway shown here synthesizes L-glutamate directly from ammonia, 2-oxoglutarate, and NADPH. The other is a cyclic pathway, which consists of two steps and requires ATP, and is described at ammonia assimilation cycle III).

Unlike the cyclic pathway, the pathway shown here does not require ATP to drive the reaction. The Km for ammonia of this reaction is much higher than that of the ATP-driven cyclic pathway.

Expression of the two ammonia-to-glutamate pathways is regulated so that they operate under different environmental circumstances. The ATP-independent pathway functions when ammonia is abundant; the ATP-driven pathway functions when concentrations of ammonia are low. The ATP-independent pathway offers significant energy savings over the ATP-driven pathway, as the latter uses over 10 percent of the cell's total expenditure of ATP when it is active [PMID 11807064].

If complex sources of nitrogen are available, glutamate can be synthesized from arginine ( L-arginine degradation II (AST pathway)) or proline ( L-proline degradation) or from α-ketoglutarate by transamination of the amino group from arginine or aspartate.

The complexity of glutamate biosynthesis reflects the quantitatively central role that the amino acid plays in the metabolism of Escherichia coli. It is a major constituent of E. coli's proteins and because it is a major nitrogen donor for other biosyntheses, about 80% of the cell's nitrogen flows through glutamate when Escherichia coli is growing on a medium containing ammonia as the total source of nitrogen.

This Pathway in Yeast:

Like Escherichia coli K-12 yeast cells contain 2 pathways for the synthesis of glutamate. One of the pathways, shown here, is mediated by two isoforms of glutamate dehydrogenase, encoded by GDH1 and GDH3 [PMID 2989290, 9287019] (this pathway), while the second pathway is driven by the combined activities of glutamine synthetase and glutamate synthase, encoded by GLN1 and GLT1, respectively [PMID 2570348, 8923741] (see ammonia assimilation cycle III).

Studies of GDH1 and GDH3 regulation indicate that the cell uses these isoforms under different growth conditions [PMID 11562373]. Expression of GDH3 is induced by ethanol and repressed by glucose, whereas GDH1 expression is high in either carbon source. Gdh1p uses α-ketoglutarate at a higher rate than Gdh3p. Thus, under fermentative growth conditions, Gdh1p drives glutamate biosynthesis, whereas in nonfermentable or limiting carbon sources, Gdh3p is the key isoform involved in balancing distribution of α-ketoglutarate to glutamate biosynthesis and energy metabolism.

Reaction steps:
1. ammonium + 2-oxoglutarate + NADPH + H+ <=> L-glutamate + H2O + NADP+ (EC 1.4.1.4; GLUTDEHYD-RXN)
   enzyme: glutamate dehydrogenase (NADP(+)), encoded by Zm00036ab166790

Genes (1): Zm00036ab166790
